A KEGG organism pathway
Organism: Arcobacter acticola (Prokaryotes > Bacteria > Campylobacterota > Arcobacter)
Derived from the reference map by orthology, which does not show that the pathway is active here.

Reactions
2,4-Diamino-6-nitrotoluene <=> 2,4-Diamino-6-hydroxylaminotoluene (R08034, EC 1.12.99.6, 1.2.7.1). Catalysed by pyruvate ferredoxin oxidoreductase alpha subunit: porA (AACT_0235); pyruvate ferredoxin oxidoreductase beta subunit: porB (AACT_0234); pyruvate ferredoxin oxidoreductase delta subunit: porD (AACT_0236); pyruvate ferredoxin oxidoreductase gamma subunit: porG (AACT_0237); uptake hydrogenase small subunit: AACT_1899.

The pathway described above: Nitrotoluene degradation - Arcobacter acticola
KEGG pathway paco00633
Class: Metabolism > Xenobiotics biodegradation and metabolism
